Pathway: Phenylalanine metabolism - Simiduia agarivorans
KEGG pathway saga00360
Organism: Simiduia agarivorans (Prokaryotes > Bacteria > other Gammaproteobacteria > Simiduia)
Projected from a reference pathway through KEGG orthologs, so not all of it need apply to this organism.
Class: Metabolism > Amino acid metabolism

Reactions
- Phenylpyruvate <=> L-Phenylalanine. L-Phenylalanine + 2-Oxoglutarate <=> Phenylpyruvate + L-Glutamate (R00694, EC 2.6.1.1, 2.6.1.9). Catalysed by aspartate aminotransferase: M5M_17200; histidinol-phosphate aminotransferase: M5M_17230.
- Phenylpyruvate => 2-Hydroxyphenylacetate. Phenylpyruvate + Oxygen <=> 2-Hydroxyphenylacetate + CO2 (R01372, EC 1.13.11.27). Catalysed by 4-hydroxyphenylpyruvate dioxygenase: M5M_14900.
- D-Phenylalanine <=> Phenylpyruvate. D-Phenylalanine + 2-Oxoglutarate <=> Phenylpyruvate + D-Glutamate (R01582, EC 2.6.1.21). Catalysed by D-alanine transaminase: M5M_11917.
- 2-Phenylacetamide => Phenylacetic acid. 2-Phenylacetamide + H2O <=> Phenylacetic acid + Ammonia (R02540, EC 3.5.1.4). Catalysed by amidase: M5M_06330.
- L-Phenylalanine => 2-Phenylacetamide. L-Phenylalanine + Oxygen <=> 2-Phenylacetamide + CO2 (R00698, EC 1.11.1.21). Catalysed by catalase-peroxidase: M5M_05230, M5M_17025.
- Phenethylamine <=> Phenylacetaldehyde. Phenethylamine + Oxygen + H2O <=> Phenylacetaldehyde + Ammonia + Hydrogen peroxide (R02613, EC 1.4.3.4). Catalysed by monoamine oxidase: M5M_13340.
- L-Phenylalanine => L-Tyrosine. Tetrahydrobiopterin + L-Phenylalanine + Oxygen <=> Dihydrobiopterin + L-Tyrosine + H2O (R01795, EC 1.14.16.1). Catalysed by phenylalanine-4-hydroxylase: M5M_12225.
